Phenylalanine metabolism - Leptotrichia alba
KEGG pathway lala00360
Organism: Leptotrichia alba (Prokaryotes > Bacteria > Fusobacteriota > Leptotrichia)
Derived from the reference map by orthology, which does not show that the pathway is active here.
Only part of this genome's gene assignments is listed here.
Class: Metabolism > Amino acid metabolism

[Reactions]
- Phenylpyruvate <=> L-Phenylalanine. L-Phenylalanine + 2-Oxoglutarate <=> Phenylpyruvate + L-Glutamate (R00694, EC 2.6.1.9). Catalysed by histidinol-phosphate aminotransferase: hisC (AB8B28_05775).
